A KEGG organism pathway
Organism: Planktothrix agardhii (Prokaryotes > Bacteria > Cyanobacteriota > Planktothrix)
Projected from a reference pathway through KEGG orthologs, so not all of it need apply to this organism.
Only part of this genome's gene assignments is listed here.

[Reactions]
* Isopenicillin N <=> Penicillin N (R04147, EC 5.1.1.17). Catalysed by isopenicillin-N epimerase: NIES204_01190.
* Penicillin => Penicilloic acid. Penicillin + H2O <=> Penicilloic acid (R06363, EC 3.5.2.6). Catalysed by beta-lactamase class A: NIES204_17590, NIES204_31550.

The pathway described above: Penicillin and cephalosporin biosynthesis - Planktothrix agardhii
KEGG pathway pagh00311
Class: Metabolism > Biosynthesis of other secondary metabolites
